# Arginine biosynthesis - Klebsiella oxytoca KONIH1
KEGG pathway kok00220
Organism: Klebsiella oxytoca KONIH1 (Prokaryotes > Bacteria > Enterobacteria > Klebsiella)
Derived from the reference map by orthology, which does not show that the pathway is active here.
Class: Metabolism > Amino acid metabolism

Ornithine biosynthesis, glutamate => ornithine (module M00028, complete in this genome):
1. L-Glutamate => N-Acetyl-L-glutamate. Acetyl-CoA + L-Glutamate <=> CoA + N-Acetyl-L-glutamate (R00259, EC 2.3.1.1). Catalysed by amino-acid N-acetyltransferase: KONIH1_24000.
2. N-Acetyl-L-glutamate => N-Acetyl-L-glutamate 5-phosphate. ATP + N-Acetyl-L-glutamate <=> ADP + N-Acetyl-L-glutamate 5-phosphate (R02649, EC 2.7.2.8). Catalysed by acetylglutamate kinase: KONIH1_00785.
3. N-Acetyl-L-glutamate 5-phosphate => N-Acetyl-L-glutamate 5-semialdehyde. N-Acetyl-L-glutamate 5-semialdehyde + Orthophosphate + NADP+ <=> N-Acetyl-L-glutamate 5-phosphate + NADPH + H+ (R03443, EC 1.2.1.38). Catalysed by N-acetyl-gamma-glutamyl-phosphate reductase: KONIH1_00780.
4. N-Acetyl-L-glutamate 5-semialdehyde => N-Acetylornithine. N-Acetylornithine + 2-Oxoglutarate <=> N-Acetyl-L-glutamate 5-semialdehyde + L-Glutamate (R02283, EC 2.6.1.11). Catalysed by acetylornithine/N-succinyldiaminopimelate aminotransferase: argD (KONIH1_27045).
5. N-Acetylornithine => L-Ornithine. N-Acetylornithine + H2O <=> Acetate + L-Ornithine (R00669, EC 3.5.1.16). Catalysed by acetylornithine deacetylase: KONIH1_13320, KONIH1_00775.

Arginine biosynthesis, ornithine => arginine (module M00844, complete in this genome):
1. Carbamoyl phosphate + L-Ornithine => L-Citrulline. Carbamoyl phosphate + L-Ornithine <=> Orthophosphate + L-Citrulline (R01398, EC 2.1.3.3). Catalysed by ornithine carbamoyltransferase: KONIH1_02945.
2. L-Citrulline + L-Aspartate => N-(L-Arginino)succinate. ATP + L-Citrulline + L-Aspartate <=> AMP + Diphosphate + N-(L-Arginino)succinate (R01954, EC 6.3.4.5). Catalysed by argininosuccinate synthase: KONIH1_26185.
3. N-(L-Arginino)succinate => L-Arginine + Fumarate. N-(L-Arginino)succinate <=> Fumarate + L-Arginine (R01086, EC 4.3.2.1). Catalysed by argininosuccinate lyase: KONIH1_00790.

Further reactions:
N-Acetyl-L-citrulline => L-Citrulline. N-Acetyl-L-citrulline + H2O <=> Acetate + L-Citrulline (R09107, EC 3.5.1.16). Catalysed by acetylornithine deacetylase: KONIH1_13320, KONIH1_00775.
Ammonia => L-Glutamine. ATP + L-Glutamate + Ammonia <=> ADP + Orthophosphate + L-Glutamine (R00253, EC 6.3.1.2). Catalysed by glutamine synthetase: glnA (KONIH1_00040).
L-Arginine => L-Ornithine + Urea. L-Arginine + H2O <=> L-Ornithine + Urea (R00551, EC 3.5.3.1). Catalysed by arginase: KONIH1_24660.
L-Glutamate <=> Ammonia. L-Glutamate + NAD+ + H2O <=> 2-Oxoglutarate + Ammonia + NADH + H+ (R00243, EC 1.4.1.3). Catalysed by glutamate dehydrogenase (NAD(P)+): KONIH1_13595.
Ammonia <=> Carbamoyl phosphate. ATP + Ammonia + HCO3- <=> ADP + Carbamoyl phosphate + H2O (R00150, EC 2.7.2.2). Catalysed by carbamate kinase: KONIH1_17320.
L-Glutamate <=> Ammonia. L-Glutamate + NADP+ + H2O <=> 2-Oxoglutarate + Ammonia + NADPH + H+ (R00248, EC 1.4.1.3, 1.4.1.4). Catalysed by glutamate dehydrogenase (NAD(P)+): KONIH1_13595; glutamate dehydrogenase (NADP+): KONIH1_11880.
L-Glutamine => Ammonia. L-Glutamine + H2O <=> L-Glutamate + Ammonia (R00256, EC 3.5.1.2). Catalysed by glutaminase: KONIH1_08620, KONIH1_15300.
Urea <=> Urea-1-carboxylate. ATP + Urea + HCO3- <=> ADP + Orthophosphate + Urea-1-carboxylate (R00774, EC 6.3.4.6). Catalysed by urea/guanidine carboxylase: KONIH1_14375.
Urea-1-carboxylate => CO2. Urea-1-carboxylate + H2O <=> 2 CO2 + 2 Ammonia (R00005, EC 3.5.1.54). Catalysed by allophanate hydrolase: KONIH1_14380.
Urea => Ammonia + HCO3-. Urea + 2 H2O <=> HCO3- + 2 Ammonia (R13420, EC 3.5.1.5). Catalysed by urease subunit alpha: ureC (KONIH1_25640); urease subunit beta: ureB (KONIH1_25635); urease subunit gamma: ureA (KONIH1_25630).
2-Oxoglutarate => L-Glutamate. L-Alanine + 2-Oxoglutarate <=> Pyruvate + L-Glutamate (R00258, EC 2.6.1.2). Catalysed by alanine-synthesizing transaminase: KONIH1_20615.
2-Oxoglutarate => L-Glutamate. L-Aspartate + 2-Oxoglutarate <=> Oxaloacetate + L-Glutamate (R00355, EC 2.6.1.1). Catalysed by aspartate aminotransferase: KONIH1_10460; aspartate aminotransferase: KONIH1_10180.

Modules complete in this genome:
Ornithine biosynthesis, glutamate => ornithine (M00028)
Arginine biosynthesis, ornithine => arginine (M00844)
